methylhalides biosynthesis (plants)

Organism: Zea mays CML52
Source: MaizeGDB_E2P2_CML52 E2P2 pathway table (computationally predicted pathway/genome database)

Identifier: PWY-6730
Synonyms: biogenesis of methylhalides (plants)
Pathway class: Other Biosynthesis
Evidence in the reference record: computational

Summary (from the reference record of this pathway):
In recent years the destruction of the ozone layer due to the action of halogen radicals and its negative effects on earth has occupied scientific and popular imagination. Methyl halides from biogenic emissions are the main transporters of halogen radicals from the atmosphere to stratosphere. Of the halides, methyl chloride is the most abundant and is released from specific fungi and plants and by the burning of biomass. methyl bromide, which was extensively used as a soil fumigant and is known to strongly deplete stratospheric ozone, has been prohibited in recent times, but is produced by some marine organisms. methyl iodide has lesser half life that methyl chloride and methyl bromide but is known to affect the formation of marine aerosol formation and cloud condensation nuclei [PMID 10508052]. The anthropogenic, marine and terrestrial biogenic sources of halides are known [PMID 11791711, 10508052], but the mechanisms of biosynthesis are poorly understood. The enzymes involved are halide ion methyltransferase (HMT) and halide/thiol methyltransferase (HTMT). Several flowering plant families are involved in the formation of methyl halides [PMID 2371563, 7721844].

Reaction steps:
1. S-adenosyl-L-methionine + chloride => S-adenosyl-L-homocysteine + methyl chloride (EC 2.1.1.165; RXN-11267)
   no enzyme is linked to this step in the database
2. S-adenosyl-L-methionine + iodide => S-adenosyl-L-homocysteine + methyl iodide (EC 2.1.1.165; RXN-11241)
   enzyme: methyl halide transferase, encoded by Zm00019ab364210
3. S-adenosyl-L-methionine + bromide => S-adenosyl-L-homocysteine + methyl bromide (EC 2.1.1.165; RXN-11268)
   no enzyme is linked to this step in the database
   follows step 1

Genes (1): Zm00019ab364210
